# Photosynthesis > photophosphorylation > photosystem II > PS-II complex > component PsbZ

Organism: Hordeum vulgare
Source: MapMan bin assignment (PLAZA 5.0)

Genes assigned to this bin (5):
- Horvu_MOREX_2H01G372400
- Horvu_MOREX_2H01G758900
- Horvu_MOREX_2H01G762200
- Horvu_MOREX_4H01G376400
- Horvu_MOREX_5H01G018000

Identifier: 1.1.1.2.14
Parent bin: Photosynthesis > photophosphorylation > photosystem II > PS-II complex
